Protoporphyrin-IX biosynthesis in Advenella incenata

Class: Porphyrin-containing compound metabolism. Proteins placed by automatic annotation (unreviewed entries).

Sub-pathway: 5-aminolevulinate from L-glutamyl-tRNA(Glu)
Step 1 of 2: glutamyl-tRNA reductase (EC 1.2.1.70). Genes: hemA (EV681_2748, A0A4V2FSH9)
  (S)-4-amino-5-oxopentanoate + tRNA(Glu) + NADP(+) = L-glutamyl-tRNA(Glu) + NADPH + H(+) [RHEA:12344]
Step 2 of 2: glutamate-1-semialdehyde 2,1-aminomutase (EC 5.4.3.8). Genes: hemL (EV681_1186, A0A4Q7VS85)
  (S)-4-amino-5-oxopentanoate = 5-aminolevulinate [RHEA:14265]

Sub-pathway: coproporphyrinogen-III from 5-aminolevulinate
Step 1 of 4: porphobilinogen synthase (EC 4.2.1.24). Genes: EV681_2557 (A0A4Q7VE44)
  2 5-aminolevulinate = porphobilinogen + 2 H2O + H(+) [RHEA:24064]
Step 2 of 4: hydroxymethylbilane synthase (EC 2.5.1.61). Genes: hemC (EV681_1958, A0A4Q7VUB5)
  4 porphobilinogen + H2O = hydroxymethylbilane + 4 NH4(+) [RHEA:13185]
Step 3 of 4: uroporphyrinogen-III synthase (EC 4.2.1.75). Genes: EV681_1959 (A0A4Q7VU53)
  hydroxymethylbilane = uroporphyrinogen III + H2O [RHEA:18965]
Step 4 of 4: uroporphyrinogen decarboxylase (EC 4.1.1.37). Genes: hemE (EV681_0957, A0A4V2FTR1)
  uroporphyrinogen III + 4 H(+) = coproporphyrinogen III + 4 CO2 [RHEA:19865]

Sub-pathway: protoporphyrinogen-IX from coproporphyrinogen-III (AdoMet route)
Step 1 of 1: coproporphyrinogen dehydrogenase (EC 1.3.98.3). Genes: EV681_0461 (A0A4Q7VQF7)
  coproporphyrinogen III + 2 S-adenosyl-L-methionine = protoporphyrinogen IX + 2 5'-deoxyadenosine + 2 L-methionine + 2 CO2 [RHEA:15425]

Sub-pathway: protoporphyrin-IX from protoporphyrinogen-IX
Step 1 of 1. Genes: EV681_3828 (A0A4Q7VBQ8)
  protoporphyrinogen IX + 3 A = protoporphyrin IX + 3 AH2 [RHEA:62000]
